Organism: Juglans regia. Proteins placed by automatic annotation (unreviewed entries).

Sub-pathway: L-homocysteine from S-adenosyl-L-homocysteine
Step 1 of 1: adenosylhomocysteinase (EC 3.13.2.1). Genes: LOC109008436 (A0A2I4GJI5), LOC109011698 (A0A2I4GXB8), LOC109012432 (A0A2I4H0C1)
  S-adenosyl-L-homocysteine + H2O = L-homocysteine + adenosine [RHEA:21708]

Pathway: L-homocysteine biosynthesis (amino-acid biosynthesis) in Juglans regia.
